# Salivary secretion - Mirounga angustirostris (Northern elephant seal)
KEGG pathway mano04970
Organism: Mirounga angustirostris (Northern elephant seal) (Eukaryotes > Animals > Mammals > Carnivora)
Projected from a reference pathway through KEGG orthologs, so not all of it need apply to this organism.
Only part of this genome's gene assignments is listed here.
Class: Organismal Systems > Digestive system

## Interactions and regulation (reference wiring, genes placed by orthology)
  Key: -> activation, -| inhibition, => induced expression, =| repressed expression, --- binding, -+- dissociation, ..> indirect effect, -/- lost interaction, ... state change.
  L-Noradrenaline -> ADRB1; ADRA1A/ADRA1B/ADRA1D
  ADRA1A/ADRA1B/ADRA1D -> GNAQ
  GNAQ -> PLCB1 group (PLCB1, PLCB4, PLCB3, PLCB2)
  PLCB1 group -> Diacylglycerol; D-myo-Inositol 1,4,5-trisphosphate
  Diacylglycerol -> PRKCB/PRKCG/123853847 [PRKCA]
  D-myo-Inositol 1,4,5-trisphosphate -> ITPR1/ITPR2
  ADCY1 group (ADCY1, ADCY2, ADCY3, ADCY4, ADCY5, ADCY6, ADCY7, ADCY8, ADCY9) -> 3',5'-Cyclic AMP
  3',5'-Cyclic AMP -> PRKACA/PRKACB
  PRKACA/PRKACB ..> VAMP2
  Acetylcholine -> CHRM3
  CHRM3 -> GNAQ
  Calcium cation -> CALM2 group (CALM2, CALML6, CALM1, 123837233 [CALM], 123839133 [CALM], 123854100 [CALM])
  Calcium cation ..> KCNMA1
  CALM2 group -> NOS1
  NOS1 -> Nitric oxide
  Nitric oxide -> GUCY1A1/GUCY1A2/GUCY1B1
  GUCY1A1/GUCY1A2/GUCY1B1 -> 3',5'-Cyclic GMP
  3',5'-Cyclic GMP -> PRKG1/PRKG2
  PRKG1/PRKG2 -> CD38/BST1
  CD38/BST1 -> Cyclic ADP-ribose
  Cyclic ADP-ribose -> RYR3

## Genes
  123859324: alpha-amylase [K01176; EC 3.2.1.1]
  CD38 (123848703): ADP-ribosyl cyclase 1 [K01242; EC 3.2.2.6, 2.4.99.20]
  FXYD2 (123857773): sodium/potassium-transporting ATPase subunit gamma (FXYD domain-containing ion transport regulator 2) [K01538]
  ATP1B1 (123846263): sodium/potassium-transporting ATPase subunit beta [K01540]
  ATP1B4 (123849301): sodium/potassium-transporting ATPase subunit beta [K01540]
  ATP1B2 (123853602): sodium/potassium-transporting ATPase subunit beta [K01540]
  123862407: sodium/potassium-transporting ATPase subunit beta [K01540]
  ATP1B3 (123863760): sodium/potassium-transporting ATPase subunit beta [K01540]
  123837233: calmodulin-like [K02183]
  123839133: calmodulin-A-like [K02183]
  CALM2 (123851339): calmodulin-2 isoform X2 [K02183]
  123854100: calmodulin-1-like [K02183]
  CALML6 (123860466): calmodulin-like protein 6 [K02183]
  CALM1 (123861860): calmodulin-1 [K02183]
  123853847: classical protein kinase C alpha type [K02677; EC 2.7.11.13]
  CHRM3 (123846389): muscarinic acetylcholine receptor M3 [K04131]
  ADRA1A (123847782): adrenergic receptor alpha-1A [K04135]
  ADRA1B (123862395): adrenergic receptor alpha-1B [K04136]
  ADRA1D (123850578): adrenergic receptor alpha-1D [K04137]
  ADRB1 (123846869): adrenergic receptor beta-1 [K04141]
  PRKACA (123834019): protein kinase A [K04345; EC 2.7.11.11]
  PRKACB (123859456): protein kinase A [K04345; EC 2.7.11.11]
  GNAQ (123849583): guanine nucleotide-binding protein G(q) subunit alpha [K04634]
  KCNMA1 (123846581): potassium large conductance calcium-activated channel subfamily M alpha member 1 [K04936]
  ITPR1 (123833609): inositol 1,4,5-triphosphate receptor type 1 [K04958]
  ITPR2 (123839778): inositol 1,4,5-triphosphate receptor type 2 [K04959]
  RYR3 (123861375): ryanodine receptor 3 [K04963]
  SLC9A1 (123859905): solute carrier family 9 (sodium/hydrogen exchanger), member 1 [K05742]
  ATP2B2 (123833560): P-type Ca2+ transporter type 2B [K05850; EC 7.2.2.10]
  ATP2B4 (123840748): P-type Ca2+ transporter type 2B [K05850; EC 7.2.2.10]
  ATP2B1 (123843445): P-type Ca2+ transporter type 2B [K05850; EC 7.2.2.10]
  ATP2B3 (123850664): P-type Ca2+ transporter type 2B [K05850; EC 7.2.2.10]
  PLCB1 (123851558): phosphatidylinositol phospholipase C, beta [K05858; EC 3.1.4.11]
  PLCB4 (123852066): phosphatidylinositol phospholipase C, beta [K05858; EC 3.1.4.11]
  PLCB3 (123857013): phosphatidylinositol phospholipase C, beta [K05858; EC 3.1.4.11]
  PLCB2 (123861347): phosphatidylinositol phospholipase C, beta [K05858; EC 3.1.4.11]
  PRKG1 (123846360): cGMP-dependent protein kinase 1 [K07376; EC 2.7.11.12]
  ADCY1 (123835862): adenylate cyclase 1 [K08041; EC 4.6.1.1]
  ADCY2 (123834570): adenylate cyclase 2 [K08042; EC 4.6.1.1]
  ADCY3 (123850878): adenylate cyclase 3 [K08043; EC 4.6.1.1]
  ADCY4 (123861481): adenylate cyclase 4 [K08044; EC 4.6.1.1]
  ADCY5 (123863452): adenylate cyclase 5 [K08045; EC 4.6.1.1]
  ADCY6 (123843792): adenylate cyclase 6 [K08046; EC 4.6.1.1]
  ADCY7 (123840337): adenylate cyclase 7 [K08047; EC 4.6.1.1]
  ADCY8 (123860478): adenylate cyclase 8 [K08048; EC 4.6.1.1]
  ADCY9 (123840677): adenylate cyclase 9 [K08049; EC 4.6.1.1]
  SLC12A2 (123855934): solute carrier family 12 (sodium/potassium/chloride transporter), member 2 [K10951]
  GUCY1A1 (123848143): guanylate cyclase soluble subunit alpha [K12318; EC 4.6.1.2]
  GUCY1A2 (123857862): guanylate cyclase soluble subunit alpha [K12318; EC 4.6.1.2]
  GUCY1B1 (123848142): guanylate cyclase soluble subunit beta [K12319; EC 4.6.1.2]
  NOS1 (123853031): nitric-oxide synthase, brain [K13240; EC 1.14.13.39]
  VAMP2 (123853609): vesicle-associated membrane protein 2 [K13504]
  SLC4A2 (123835171): solute carrier family 4 (anion exchanger), member 2 [K13855]
  CST3 (123851493): cystatin-C [K13899]
  MUC5AC (123857919): mucin-5 [K13908]
  MUC5B (123857920): mucin-5 [K13908]
  CAMP (123841575): cathelicidin antimicrobial peptide [K13916]
  BST1 (123848702): ADP-ribosyl cyclase 2 [K18152; EC 3.2.2.6, 2.4.99.20]
  PRKG2 (123848463): cGMP-dependent protein kinase 2 [K19477; EC 2.7.11.12]
  PRKCB (123844559): classical protein kinase C beta type [K19662; EC 2.7.11.13]
  PRKCG (123855104): classical protein kinase C gamma type [K19663; EC 2.7.11.13]
